Pathway: Exopolysaccharide biosynthesis - Burkholderia cepacia DDS 7H-2
KEGG pathway bced00543
Organism: Burkholderia cepacia DDS 7H-2 (Prokaryotes > Bacteria > Betaproteobacteria > Burkholderia)
The steps and any description are KEGG's general ones. This genome's genes are matched to them by orthology.
Class: Metabolism > Glycan biosynthesis and metabolism

Genes
* pgaC (DM42_3864): poly-beta-1,6 N-acetyl-D-glucosamine synthase [K11936; EC 2.4.1.-]
* cysE (DM42_3004): serine O-acetyltransferase [K00640; EC 2.3.1.30]
* DM42_4551: bacterial transferase hexapeptide family protein [K00640; EC 2.3.1.30]
* DM42_5094: bacterial transferase hexapeptide family protein [K00640; EC 2.3.1.30]
